L-arginine biosynthesis in Mesohalobacter halotolerans

Class: Amino-acid biosynthesis. Proteins placed by automatic annotation (unreviewed entries).

Sub-pathway: carbamoyl phosphate from bicarbonate
Step 1 of 1: carbamoyl-phosphate synthase (glutamine-hydrolyzing) (EC 6.3.5.5). Genes: carA (FCN74_10105, A0A4U5TNZ7)
  hydrogencarbonate + L-glutamine + 2 ATP + H2O = carbamoyl phosphate + L-glutamate + 2 ADP + phosphate + 2 H(+) [RHEA:18633]
  L-glutamine + H2O = L-glutamate + NH4(+) [RHEA:15889]
